Organism: Serinicoccus hydrothermalis. Proteins placed by automatic annotation (unreviewed entries).

Sub-pathway: L-kynurenine from L-tryptophan
Step 1 of 2: tryptophan 2,3-dioxygenase (EC 1.13.11.11). Genes: kynA (SGUI_1024, A0A1B1NAF3)
  L-tryptophan + O2 = N-formyl-L-kynurenine [RHEA:24536]

Pathway: L-tryptophan degradation via kynurenine pathway (amino-acid degradation) in Serinicoccus hydrothermalis.
